Chromatin organisation > nucleosome remodeling > CHD chromatin remodeling activities > CHD1-type chromatin remodeling factor (CHR5)
Cucumis sativus L., MapMan bin assignment (PLAZA 5.0)

Identifier: 12.4.7.1
Parent bin: Chromatin organisation > nucleosome remodeling > CHD chromatin remodeling activities

Genes assigned to this bin (1):
- CsaV3_6G039100
